A KEGG organism pathway
Organism: Citrobacter pasteurii (Prokaryotes > Bacteria > Enterobacteria > Citrobacter)
Genes are placed on KEGG's reference pathway by orthology. The organism may not use every step.

Genes:
  mutS (CUC49_14145): DNA mismatch repair protein MutS [K03555]
  CUC49_21700: DNA mismatch repair endonuclease MutL [K03572]
  CUC49_14610: DNA mismatch repair endonuclease MutH [K03573]
  CUC49_12840: ATP-dependent helicase [K03657; EC 5.6.2.4]
  CUC49_19665: DNA helicase II [K03657; EC 5.6.2.4]
  CUC49_05295: exodeoxyribonuclease I [K01141; EC 3.1.11.1]
  CUC49_12910: exodeoxyribonuclease VII large subunit [K03601; EC 3.1.11.6]
  CUC49_01850: exodeoxyribonuclease VII small subunit [K03602; EC 3.1.11.6]
  CUC49_09745: exodeoxyribonuclease X [K10857; EC 3.1.11.-]
  CUC49_14845: single-stranded-DNA-specific exonuclease RecJ [K07462; EC 3.1.-.-]
  CUC49_21010: single-stranded DNA-binding protein SSB1 [K03111]
  CUC49_00915: DNA polymerase III subunit alpha [K02337; EC 2.7.7.7]
  CUC49_19170: DNA polymerase III subunit beta [K02338; EC 2.7.7.7]
  CUC49_02165: DNA polymerase III subunit gamma/tau [K02343; EC 2.7.7.7]
  CUC49_02990: DNA polymerase III subunit delta [K02340; EC 2.7.7.7]
  holB (CUC49_10675): DNA polymerase III subunit delta' [K02341; EC 2.7.7.7]
  CUC49_01075: DNA polymerase III subunit epsilon [K02342; EC 2.7.7.7]
  CUC49_09735: DNA polymerase III subunit theta [K02345; EC 2.7.7.7]
  CUC49_22220: DNA polymerase III subunit chi [K02339; EC 2.7.7.7]
  CUC49_22775: DNA polymerase III subunit psi [K02344; EC 2.7.7.7]
  ligA (CUC49_12430): DNA ligase [K01972; EC 6.5.1.2]
  CUC49_18785: NAD-dependent DNA ligase LigB [K01972; EC 6.5.1.2]
  CUC49_17475: adenine-specific DNA-methyltransferase [K06223; EC 2.1.1.72]

Name of this pathway: Mismatch repair - Citrobacter pasteurii
KEGG pathway cpar03430
Class: Genetic Information Processing > Replication and repair

DNA mismatch repair (MMR) is a highly conserved biological pathway that plays a key role in maintaining genomic stability. MMR corrects DNA mismatches generated during DNA replication, thereby preventing mutations from becoming permanent in dividing cells. MMR also suppresses homologous recombination and was recently shown to play a role in DNA damage signaling. Defects in MMR are associated with genome-wide instability, predisposition to certain types of cancer including HNPCC, resistance to certain chemotherapeutic agents, and abnormalities in meiosis and sterility in mammalian systems. The Escherichia coli MMR pathway has been extensively studied and is well characterized. In E. coli, the mismatch-activated MutS-MutL-ATP complex licenses MutH to incise the nearest unmethylated GATC sequence. UvrD and an exonuclease generate a gap. This gap is filled by pol III and DNA ligase. The GATC sites are then methylated by Dam. Several human MMR proteins have been identified based on their homology to E. coli MMR proteins. These include human homologs of MutS and MutL. Although E. coli MutS and MutL proteins are homodimers, human MutS and MutL homologs are heterodimers. The role of hemimethylated dGATC sites as a signal for strand discrimination is not conserved from E. coli to human. Human MMR is presumed to be nick-directed in vivo, and is thought to discriminate daughter and template strands using a strand-specific nick.
